Regulon: Tp57577_TGAC_v2_gene1421 targets (part 4 of 4)
Species: Trifolium pratense
Database: PlantRegMap
Method: promoter scan with the factor's binding motif, no further support

Genes with the motif in their promoter, continued:
Tp57577_TGAC_v2_gene14472, Tp57577_TGAC_v2_gene6228, Tp57577_TGAC_v2_gene28105, Tp57577_TGAC_v2_gene38762, Tp57577_TGAC_v2_gene9056, Tp57577_TGAC_v2_gene24220, Tp57577_TGAC_v2_gene1292, Tp57577_TGAC_v2_gene3766, Tp57577_TGAC_v2_gene21771, Tp57577_TGAC_v2_gene27526, Tp57577_TGAC_v2_gene31169, Tp57577_TGAC_v2_gene15256, Tp57577_TGAC_v2_gene8642, Tp57577_TGAC_v2_gene40200, Tp57577_TGAC_v2_gene7655, Tp57577_TGAC_v2_gene217, Tp57577_TGAC_v2_gene22747, Tp57577_TGAC_v2_gene23430, Tp57577_TGAC_v2_gene20745, Tp57577_TGAC_v2_gene11293, Tp57577_TGAC_v2_gene8624, Tp57577_TGAC_v2_gene5986, Tp57577_TGAC_v2_gene364, Tp57577_TGAC_v2_gene4513, Tp57577_TGAC_v2_gene34340,
Tp57577_TGAC_v2_gene7690, Tp57577_TGAC_v2_gene7134, Tp57577_TGAC_v2_gene38765, Tp57577_TGAC_v2_gene16487, Tp57577_TGAC_v2_gene27340, Tp57577_TGAC_v2_gene10558, Tp57577_TGAC_v2_gene23991, Tp57577_TGAC_v2_gene32960, Tp57577_TGAC_v2_gene32853, Tp57577_TGAC_v2_gene14677, Tp57577_TGAC_v2_gene16747, Tp57577_TGAC_v2_gene39797, Tp57577_TGAC_v2_gene28718, Tp57577_TGAC_v2_gene711, Tp57577_TGAC_v2_gene28108, Tp57577_TGAC_v2_gene20554, Tp57577_TGAC_v2_gene26448, Tp57577_TGAC_v2_gene40717, Tp57577_TGAC_v2_gene31056, Tp57577_TGAC_v2_gene21186, Tp57577_TGAC_v2_gene35763, Tp57577_TGAC_v2_gene22980, Tp57577_TGAC_v2_gene14204, Tp57577_TGAC_v2_gene7518, Tp57577_TGAC_v2_gene18182,
Tp57577_TGAC_v2_gene9423, Tp57577_TGAC_v2_gene36124, Tp57577_TGAC_v2_gene31377, Tp57577_TGAC_v2_gene15248, Tp57577_TGAC_v2_gene20828, Tp57577_TGAC_v2_gene5365, Tp57577_TGAC_v2_gene35973, Tp57577_TGAC_v2_gene22645, Tp57577_TGAC_v2_gene32472, Tp57577_TGAC_v2_gene2166, Tp57577_TGAC_v2_gene6323, Tp57577_TGAC_v2_gene27372, Tp57577_TGAC_v2_gene38113, Tp57577_TGAC_v2_gene16493, Tp57577_TGAC_v2_gene21596, Tp57577_TGAC_v2_gene299, Tp57577_TGAC_v2_gene36236, Tp57577_TGAC_v2_gene11696, Tp57577_TGAC_v2_gene7994, Tp57577_TGAC_v2_gene23699, Tp57577_TGAC_v2_gene17014, Tp57577_TGAC_v2_gene14537, Tp57577_TGAC_v2_gene13124, Tp57577_TGAC_v2_gene37675, Tp57577_TGAC_v2_gene30801,
Tp57577_TGAC_v2_gene40715, Tp57577_TGAC_v2_gene1250, Tp57577_TGAC_v2_gene30867, Tp57577_TGAC_v2_gene26591, Tp57577_TGAC_v2_gene33799, Tp57577_TGAC_v2_gene14280, Tp57577_TGAC_v2_gene2765, Tp57577_TGAC_v2_gene17053, Tp57577_TGAC_v2_gene39153, Tp57577_TGAC_v2_gene20043, Tp57577_TGAC_v2_gene26914, Tp57577_TGAC_v2_gene28151, Tp57577_TGAC_v2_gene35920, Tp57577_TGAC_v2_gene30309, Tp57577_TGAC_v2_gene2406, Tp57577_TGAC_v2_gene33939, Tp57577_TGAC_v2_gene8693, Tp57577_TGAC_v2_gene14963, Tp57577_TGAC_v2_gene16039, Tp57577_TGAC_v2_gene1438, Tp57577_TGAC_v2_gene20687, Tp57577_TGAC_v2_gene2827, Tp57577_TGAC_v2_gene32894, Tp57577_TGAC_v2_gene34672, Tp57577_TGAC_v2_gene36468,
Tp57577_TGAC_v2_gene18532, Tp57577_TGAC_v2_gene17765, Tp57577_TGAC_v2_gene30132, Tp57577_TGAC_v2_gene12274, Tp57577_TGAC_v2_gene13804, Tp57577_TGAC_v2_gene30913, Tp57577_TGAC_v2_gene696, Tp57577_TGAC_v2_gene5411, Tp57577_TGAC_v2_gene17684, Tp57577_TGAC_v2_gene37999, Tp57577_TGAC_v2_gene18836, Tp57577_TGAC_v2_gene22976, Tp57577_TGAC_v2_gene5361, Tp57577_TGAC_v2_gene28062, Tp57577_TGAC_v2_gene11539, Tp57577_TGAC_v2_gene14950, Tp57577_TGAC_v2_gene38160, Tp57577_TGAC_v2_gene2358, Tp57577_TGAC_v2_gene9370, Tp57577_TGAC_v2_gene17446, Tp57577_TGAC_v2_gene39486, Tp57577_TGAC_v2_gene104, Tp57577_TGAC_v2_gene28029, Tp57577_TGAC_v2_gene20614, Tp57577_TGAC_v2_gene38008,
Tp57577_TGAC_v2_gene20726, Tp57577_TGAC_v2_gene33086, Tp57577_TGAC_v2_gene31622, Tp57577_TGAC_v2_gene25882, Tp57577_TGAC_v2_gene7271, Tp57577_TGAC_v2_gene26293, Tp57577_TGAC_v2_gene1478, Tp57577_TGAC_v2_gene34056, Tp57577_TGAC_v2_gene28223, Tp57577_TGAC_v2_gene40714, Tp57577_TGAC_v2_gene22574, Tp57577_TGAC_v2_gene16134, Tp57577_TGAC_v2_gene17681, Tp57577_TGAC_v2_gene31503, Tp57577_TGAC_v2_gene39684, Tp57577_TGAC_v2_gene25235, Tp57577_TGAC_v2_gene19960, Tp57577_TGAC_v2_gene4410, Tp57577_TGAC_v2_gene31610, Tp57577_TGAC_v2_gene15239, Tp57577_TGAC_v2_gene23702, Tp57577_TGAC_v2_gene26143, Tp57577_TGAC_v2_gene8733, Tp57577_TGAC_v2_gene16699, Tp57577_TGAC_v2_gene4343,
Tp57577_TGAC_v2_gene29828, Tp57577_TGAC_v2_gene14013, Tp57577_TGAC_v2_gene2114, Tp57577_TGAC_v2_gene16667, Tp57577_TGAC_v2_gene36656, Tp57577_TGAC_v2_gene29909, Tp57577_TGAC_v2_gene32194, Tp57577_TGAC_v2_gene410, Tp57577_TGAC_v2_gene3821, Tp57577_TGAC_v2_gene16256, Tp57577_TGAC_v2_gene29539, Tp57577_TGAC_v2_gene23035, Tp57577_TGAC_v2_gene25737, Tp57577_TGAC_v2_gene9383, Tp57577_TGAC_v2_gene19256, Tp57577_TGAC_v2_gene13934, Tp57577_TGAC_v2_gene30378, Tp57577_TGAC_v2_gene3108, Tp57577_TGAC_v2_gene3360, Tp57577_TGAC_v2_gene37977, Tp57577_TGAC_v2_gene691, Tp57577_TGAC_v2_gene21182, Tp57577_TGAC_v2_gene23792, Tp57577_TGAC_v2_gene38603, Tp57577_TGAC_v2_gene1545,
Tp57577_TGAC_v2_gene36892, Tp57577_TGAC_v2_gene16767, Tp57577_TGAC_v2_gene40159, Tp57577_TGAC_v2_gene5171, Tp57577_TGAC_v2_gene8580, Tp57577_TGAC_v2_gene21824, Tp57577_TGAC_v2_gene22327, Tp57577_TGAC_v2_gene29516, Tp57577_TGAC_v2_gene7088, Tp57577_TGAC_v2_gene6592, Tp57577_TGAC_v2_gene13517, Tp57577_TGAC_v2_gene19484, Tp57577_TGAC_v2_gene34414, Tp57577_TGAC_v2_gene2995, Tp57577_TGAC_v2_gene30161, Tp57577_TGAC_v2_gene17616, Tp57577_TGAC_v2_gene18594, Tp57577_TGAC_v2_gene30226, Tp57577_TGAC_v2_gene35153, Tp57577_TGAC_v2_gene14777, Tp57577_TGAC_v2_gene13261, Tp57577_TGAC_v2_gene13033, Tp57577_TGAC_v2_gene25259, Tp57577_TGAC_v2_gene129, Tp57577_TGAC_v2_gene26459,
Tp57577_TGAC_v2_gene23958, Tp57577_TGAC_v2_gene15503, Tp57577_TGAC_v2_gene14379, Tp57577_TGAC_v2_gene28569, Tp57577_TGAC_v2_gene4876, Tp57577_TGAC_v2_gene14859, Tp57577_TGAC_v2_gene30941, Tp57577_TGAC_v2_gene37155, Tp57577_TGAC_v2_gene28773, Tp57577_TGAC_v2_gene39254, Tp57577_TGAC_v2_gene13369, Tp57577_TGAC_v2_gene37971, Tp57577_TGAC_v2_gene30023, Tp57577_TGAC_v2_gene38430, Tp57577_TGAC_v2_gene6934, Tp57577_TGAC_v2_gene30351, Tp57577_TGAC_v2_gene38204, Tp57577_TGAC_v2_gene2339, Tp57577_TGAC_v2_gene35185, Tp57577_TGAC_v2_gene16550, Tp57577_TGAC_v2_gene14188, Tp57577_TGAC_v2_gene37326, Tp57577_TGAC_v2_gene10444, Tp57577_TGAC_v2_gene28249, Tp57577_TGAC_v2_gene14423,
Tp57577_TGAC_v2_gene21347, Tp57577_TGAC_v2_gene34045, Tp57577_TGAC_v2_gene7405, Tp57577_TGAC_v2_gene4273, Tp57577_TGAC_v2_gene20546, Tp57577_TGAC_v2_gene12879, Tp57577_TGAC_v2_gene22876, Tp57577_TGAC_v2_gene13361, Tp57577_TGAC_v2_gene35267, Tp57577_TGAC_v2_gene40581, Tp57577_TGAC_v2_gene26633, Tp57577_TGAC_v2_gene9596, Tp57577_TGAC_v2_gene284, Tp57577_TGAC_v2_gene14454, Tp57577_TGAC_v2_gene30344, Tp57577_TGAC_v2_gene25050, Tp57577_TGAC_v2_gene2107, Tp57577_TGAC_v2_gene14615, Tp57577_TGAC_v2_gene3107, Tp57577_TGAC_v2_gene17025, Tp57577_TGAC_v2_gene4248, Tp57577_TGAC_v2_gene19498, Tp57577_TGAC_v2_gene1715, Tp57577_TGAC_v2_gene16994, Tp57577_TGAC_v2_gene10353,
Tp57577_TGAC_v2_gene21983, Tp57577_TGAC_v2_gene27546, Tp57577_TGAC_v2_gene160, Tp57577_TGAC_v2_gene14745, Tp57577_TGAC_v2_gene3469, Tp57577_TGAC_v2_gene35857, Tp57577_TGAC_v2_gene28705, Tp57577_TGAC_v2_gene19659, Tp57577_TGAC_v2_gene22617, Tp57577_TGAC_v2_gene17779, Tp57577_TGAC_v2_gene25561, Tp57577_TGAC_v2_gene20786, Tp57577_TGAC_v2_gene20348, Tp57577_TGAC_v2_gene15898, Tp57577_TGAC_v2_gene21379, Tp57577_TGAC_v2_gene12613, Tp57577_TGAC_v2_gene15277, Tp57577_TGAC_v2_gene10137, Tp57577_TGAC_v2_gene19308, Tp57577_TGAC_v2_gene9765, Tp57577_TGAC_v2_gene34781, Tp57577_TGAC_v2_gene35729, Tp57577_TGAC_v2_gene21561, Tp57577_TGAC_v2_gene9333, Tp57577_TGAC_v2_gene15786,
Tp57577_TGAC_v2_gene14697, Tp57577_TGAC_v2_gene5659, Tp57577_TGAC_v2_gene10458, Tp57577_TGAC_v2_gene38085, Tp57577_TGAC_v2_gene1232, Tp57577_TGAC_v2_gene22341, Tp57577_TGAC_v2_gene5696, Tp57577_TGAC_v2_gene431, Tp57577_TGAC_v2_gene32698, Tp57577_TGAC_v2_gene40328, Tp57577_TGAC_v2_gene8962, Tp57577_TGAC_v2_gene19932, Tp57577_TGAC_v2_gene12188, Tp57577_TGAC_v2_gene14064, Tp57577_TGAC_v2_gene3763, Tp57577_TGAC_v2_gene38745, Tp57577_TGAC_v2_gene20820, Tp57577_TGAC_v2_gene35827, Tp57577_TGAC_v2_gene39590, Tp57577_TGAC_v2_gene29536, Tp57577_TGAC_v2_gene15920, Tp57577_TGAC_v2_gene31373, Tp57577_TGAC_v2_gene18584, Tp57577_TGAC_v2_gene19386, Tp57577_TGAC_v2_gene24842,
Tp57577_TGAC_v2_gene1742, Tp57577_TGAC_v2_gene33568, Tp57577_TGAC_v2_gene1631, Tp57577_TGAC_v2_gene26607, Tp57577_TGAC_v2_gene24791, Tp57577_TGAC_v2_gene29779, Tp57577_TGAC_v2_gene2594, Tp57577_TGAC_v2_gene3344, Tp57577_TGAC_v2_gene16077, Tp57577_TGAC_v2_gene21386, Tp57577_TGAC_v2_gene26324, Tp57577_TGAC_v2_gene15214, Tp57577_TGAC_v2_gene16447, Tp57577_TGAC_v2_gene34375, Tp57577_TGAC_v2_gene15385, Tp57577_TGAC_v2_gene4764, Tp57577_TGAC_v2_gene19558, Tp57577_TGAC_v2_gene9236, Tp57577_TGAC_v2_gene13295, Tp57577_TGAC_v2_gene12382, Tp57577_TGAC_v2_gene11934, Tp57577_TGAC_v2_gene5071, Tp57577_TGAC_v2_gene4523, Tp57577_TGAC_v2_gene28268, Tp57577_TGAC_v2_gene20958,
Tp57577_TGAC_v2_gene16148, Tp57577_TGAC_v2_gene32806, Tp57577_TGAC_v2_gene8948, Tp57577_TGAC_v2_gene27247, Tp57577_TGAC_v2_gene3366, Tp57577_TGAC_v2_gene36831, Tp57577_TGAC_v2_gene20498, Tp57577_TGAC_v2_gene21000, Tp57577_TGAC_v2_gene40288, Tp57577_TGAC_v2_gene27085, Tp57577_TGAC_v2_gene33702, Tp57577_TGAC_v2_gene14828, Tp57577_TGAC_v2_gene447, Tp57577_TGAC_v2_gene24662, Tp57577_TGAC_v2_gene24819, Tp57577_TGAC_v2_gene15645, Tp57577_TGAC_v2_gene24400, Tp57577_TGAC_v2_gene28900, Tp57577_TGAC_v2_gene8304, Tp57577_TGAC_v2_gene24156, Tp57577_TGAC_v2_gene5933, Tp57577_TGAC_v2_gene36952, Tp57577_TGAC_v2_gene29385, Tp57577_TGAC_v2_gene40185, Tp57577_TGAC_v2_gene28734,
Tp57577_TGAC_v2_gene6937, Tp57577_TGAC_v2_gene18672, Tp57577_TGAC_v2_gene19426, Tp57577_TGAC_v2_gene10105, Tp57577_TGAC_v2_gene29232, Tp57577_TGAC_v2_gene31437, Tp57577_TGAC_v2_gene26383, Tp57577_TGAC_v2_gene19024, Tp57577_TGAC_v2_gene18105, Tp57577_TGAC_v2_gene39455, Tp57577_TGAC_v2_gene15473, Tp57577_TGAC_v2_gene22400, Tp57577_TGAC_v2_gene29513, Tp57577_TGAC_v2_gene37357, Tp57577_TGAC_v2_gene10213, Tp57577_TGAC_v2_gene40266, Tp57577_TGAC_v2_gene5941, Tp57577_TGAC_v2_gene33, Tp57577_TGAC_v2_gene37562, Tp57577_TGAC_v2_gene3101, Tp57577_TGAC_v2_gene29389, Tp57577_TGAC_v2_gene34431, Tp57577_TGAC_v2_gene28799, Tp57577_TGAC_v2_gene11888, Tp57577_TGAC_v2_gene39716,
Tp57577_TGAC_v2_gene20747, Tp57577_TGAC_v2_gene30298, Tp57577_TGAC_v2_gene24298, Tp57577_TGAC_v2_gene39139, Tp57577_TGAC_v2_gene23819, Tp57577_TGAC_v2_gene8764, Tp57577_TGAC_v2_gene5059, Tp57577_TGAC_v2_gene17561, Tp57577_TGAC_v2_gene25327, Tp57577_TGAC_v2_gene26795, Tp57577_TGAC_v2_gene20116, Tp57577_TGAC_v2_gene28875, Tp57577_TGAC_v2_gene25157, Tp57577_TGAC_v2_gene12017, Tp57577_TGAC_v2_gene21071, Tp57577_TGAC_v2_gene30936, Tp57577_TGAC_v2_gene16223, Tp57577_TGAC_v2_gene39720, Tp57577_TGAC_v2_gene13779, Tp57577_TGAC_v2_gene21679, Tp57577_TGAC_v2_gene28785, Tp57577_TGAC_v2_gene23871, Tp57577_TGAC_v2_gene4346, Tp57577_TGAC_v2_gene9410, Tp57577_TGAC_v2_gene26476,
Tp57577_TGAC_v2_gene40707, Tp57577_TGAC_v2_gene126, Tp57577_TGAC_v2_gene31242, Tp57577_TGAC_v2_gene10567, Tp57577_TGAC_v2_gene7232, Tp57577_TGAC_v2_gene248, Tp57577_TGAC_v2_gene16288, Tp57577_TGAC_v2_gene34877, Tp57577_TGAC_v2_gene9088, Tp57577_TGAC_v2_gene38468, Tp57577_TGAC_v2_gene17489, Tp57577_TGAC_v2_gene37720, Tp57577_TGAC_v2_gene5, Tp57577_TGAC_v2_gene36328, Tp57577_TGAC_v2_gene19163, Tp57577_TGAC_v2_gene8424, Tp57577_TGAC_v2_gene26395, Tp57577_TGAC_v2_gene5720, Tp57577_TGAC_v2_gene26576, Tp57577_TGAC_v2_gene5874, Tp57577_TGAC_v2_gene17149, Tp57577_TGAC_v2_gene37348, Tp57577_TGAC_v2_gene8061, Tp57577_TGAC_v2_gene29118, Tp57577_TGAC_v2_gene40343,
Tp57577_TGAC_v2_gene33246, Tp57577_TGAC_v2_gene32637, Tp57577_TGAC_v2_gene111, Tp57577_TGAC_v2_gene21101, Tp57577_TGAC_v2_gene33028, Tp57577_TGAC_v2_gene30486, Tp57577_TGAC_v2_gene40651, Tp57577_TGAC_v2_gene26195, Tp57577_TGAC_v2_gene34861, Tp57577_TGAC_v2_gene23245, Tp57577_TGAC_v2_gene31608, Tp57577_TGAC_v2_gene1594, Tp57577_TGAC_v2_gene1462, Tp57577_TGAC_v2_gene26050, Tp57577_TGAC_v2_gene15458, Tp57577_TGAC_v2_gene22660, Tp57577_TGAC_v2_gene26638, Tp57577_TGAC_v2_gene3667, Tp57577_TGAC_v2_gene12428, Tp57577_TGAC_v2_gene12233, Tp57577_TGAC_v2_gene17156, Tp57577_TGAC_v2_gene12583, Tp57577_TGAC_v2_gene20649, Tp57577_TGAC_v2_gene32751, Tp57577_TGAC_v2_gene923,
Tp57577_TGAC_v2_gene18734, Tp57577_TGAC_v2_gene1788, Tp57577_TGAC_v2_gene14058, Tp57577_TGAC_v2_gene12223, Tp57577_TGAC_v2_gene8333, Tp57577_TGAC_v2_gene25680, Tp57577_TGAC_v2_gene13725, Tp57577_TGAC_v2_gene2291, Tp57577_TGAC_v2_gene15364, Tp57577_TGAC_v2_gene7428, Tp57577_TGAC_v2_gene9604, Tp57577_TGAC_v2_gene33960, Tp57577_TGAC_v2_gene6118, Tp57577_TGAC_v2_gene3305, Tp57577_TGAC_v2_gene4041, Tp57577_TGAC_v2_gene21457, Tp57577_TGAC_v2_gene8090, Tp57577_TGAC_v2_gene36822, Tp57577_TGAC_v2_gene40004, Tp57577_TGAC_v2_gene23137, Tp57577_TGAC_v2_gene10392, Tp57577_TGAC_v2_gene11292, Tp57577_TGAC_v2_gene10423, Tp57577_TGAC_v2_gene40748, Tp57577_TGAC_v2_gene35175,
Tp57577_TGAC_v2_gene13775, Tp57577_TGAC_v2_gene31995, Tp57577_TGAC_v2_gene21847, Tp57577_TGAC_v2_gene21434, Tp57577_TGAC_v2_gene23478, Tp57577_TGAC_v2_gene1310, Tp57577_TGAC_v2_gene5983, Tp57577_TGAC_v2_gene1448, Tp57577_TGAC_v2_gene30567, Tp57577_TGAC_v2_gene34899, Tp57577_TGAC_v2_gene16931, Tp57577_TGAC_v2_gene11275, Tp57577_TGAC_v2_gene11698, Tp57577_TGAC_v2_gene13636, Tp57577_TGAC_v2_gene2909, Tp57577_TGAC_v2_gene23337, Tp57577_TGAC_v2_gene37342, Tp57577_TGAC_v2_gene14989, Tp57577_TGAC_v2_gene33277, Tp57577_TGAC_v2_gene2312, Tp57577_TGAC_v2_gene26210, Tp57577_TGAC_v2_gene35644, Tp57577_TGAC_v2_gene18000, Tp57577_TGAC_v2_gene31151, Tp57577_TGAC_v2_gene27868,
Tp57577_TGAC_v2_gene18880, Tp57577_TGAC_v2_gene17419, Tp57577_TGAC_v2_gene40564, Tp57577_TGAC_v2_gene10033, Tp57577_TGAC_v2_gene455, Tp57577_TGAC_v2_gene13856, Tp57577_TGAC_v2_gene2907, Tp57577_TGAC_v2_gene2480, Tp57577_TGAC_v2_gene37887, Tp57577_TGAC_v2_gene36166, Tp57577_TGAC_v2_gene1409, Tp57577_TGAC_v2_gene1708, Tp57577_TGAC_v2_gene26818, Tp57577_TGAC_v2_gene24694, Tp57577_TGAC_v2_gene16035, Tp57577_TGAC_v2_gene40446, Tp57577_TGAC_v2_gene24019, Tp57577_TGAC_v2_gene40734, Tp57577_TGAC_v2_gene202, Tp57577_TGAC_v2_gene6660, Tp57577_TGAC_v2_gene10338, Tp57577_TGAC_v2_gene31614, Tp57577_TGAC_v2_gene40214, Tp57577_TGAC_v2_gene11672, Tp57577_TGAC_v2_gene23415,
Tp57577_TGAC_v2_gene34356, Tp57577_TGAC_v2_gene5165, Tp57577_TGAC_v2_gene7578, Tp57577_TGAC_v2_gene32225, Tp57577_TGAC_v2_gene17136, Tp57577_TGAC_v2_gene31739, Tp57577_TGAC_v2_gene10193, Tp57577_TGAC_v2_gene34019, Tp57577_TGAC_v2_gene9536, Tp57577_TGAC_v2_gene33581, Tp57577_TGAC_v2_gene8340, Tp57577_TGAC_v2_gene35496, Tp57577_TGAC_v2_gene22975, Tp57577_TGAC_v2_gene17713, Tp57577_TGAC_v2_gene6795, Tp57577_TGAC_v2_gene34286, Tp57577_TGAC_v2_gene31004, Tp57577_TGAC_v2_gene18509, Tp57577_TGAC_v2_gene26641, Tp57577_TGAC_v2_gene25715, Tp57577_TGAC_v2_gene40213, Tp57577_TGAC_v2_gene15180, Tp57577_TGAC_v2_gene15404, Tp57577_TGAC_v2_gene39310, Tp57577_TGAC_v2_gene11112,
Tp57577_TGAC_v2_gene19906, Tp57577_TGAC_v2_gene2349, Tp57577_TGAC_v2_gene4103, Tp57577_TGAC_v2_gene12013, Tp57577_TGAC_v2_gene16489, Tp57577_TGAC_v2_gene3723, Tp57577_TGAC_v2_gene28137, Tp57577_TGAC_v2_gene6235, Tp57577_TGAC_v2_gene35961, Tp57577_TGAC_v2_gene22743, Tp57577_TGAC_v2_gene1420, Tp57577_TGAC_v2_gene22138, Tp57577_TGAC_v2_gene10406, Tp57577_TGAC_v2_gene5278, Tp57577_TGAC_v2_gene3819, Tp57577_TGAC_v2_gene18002, Tp57577_TGAC_v2_gene12984, Tp57577_TGAC_v2_gene24163, Tp57577_TGAC_v2_gene17992, Tp57577_TGAC_v2_gene34289, Tp57577_TGAC_v2_gene29242, Tp57577_TGAC_v2_gene37990, Tp57577_TGAC_v2_gene9699, Tp57577_TGAC_v2_gene3726, Tp57577_TGAC_v2_gene24150,
Tp57577_TGAC_v2_gene27795, Tp57577_TGAC_v2_gene9371, Tp57577_TGAC_v2_gene33867, Tp57577_TGAC_v2_gene14048, Tp57577_TGAC_v2_gene28996, Tp57577_TGAC_v2_gene14244, Tp57577_TGAC_v2_gene10426, Tp57577_TGAC_v2_gene15093, Tp57577_TGAC_v2_gene25912, Tp57577_TGAC_v2_gene7539, Tp57577_TGAC_v2_gene22353, Tp57577_TGAC_v2_gene27204, Tp57577_TGAC_v2_gene33973, Tp57577_TGAC_v2_gene5764, Tp57577_TGAC_v2_gene23224, Tp57577_TGAC_v2_gene33783, Tp57577_TGAC_v2_gene32417, Tp57577_TGAC_v2_gene3261, Tp57577_TGAC_v2_gene36956, Tp57577_TGAC_v2_gene30469, Tp57577_TGAC_v2_gene17879, Tp57577_TGAC_v2_gene38217, Tp57577_TGAC_v2_gene18580, Tp57577_TGAC_v2_gene35051, Tp57577_TGAC_v2_gene38252,
Tp57577_TGAC_v2_gene11862, Tp57577_TGAC_v2_gene33293, Tp57577_TGAC_v2_gene9224, Tp57577_TGAC_v2_gene4806, Tp57577_TGAC_v2_gene18212, Tp57577_TGAC_v2_gene937, Tp57577_TGAC_v2_gene14562, Tp57577_TGAC_v2_gene40585, Tp57577_TGAC_v2_gene2180, Tp57577_TGAC_v2_gene3274, Tp57577_TGAC_v2_gene29015, Tp57577_TGAC_v2_gene9214, Tp57577_TGAC_v2_gene9408, Tp57577_TGAC_v2_gene20467, Tp57577_TGAC_v2_gene283, Tp57577_TGAC_v2_gene22435, Tp57577_TGAC_v2_gene13583, Tp57577_TGAC_v2_gene29885, Tp57577_TGAC_v2_gene13169, Tp57577_TGAC_v2_gene8729, Tp57577_TGAC_v2_gene38937, Tp57577_TGAC_v2_gene23742, Tp57577_TGAC_v2_gene19016, Tp57577_TGAC_v2_gene38153, Tp57577_TGAC_v2_gene8226,
Tp57577_TGAC_v2_gene10785, Tp57577_TGAC_v2_gene26035, Tp57577_TGAC_v2_gene2211, Tp57577_TGAC_v2_gene30675, Tp57577_TGAC_v2_gene7587, Tp57577_TGAC_v2_gene39692, Tp57577_TGAC_v2_gene24576, Tp57577_TGAC_v2_gene1981, Tp57577_TGAC_v2_gene17000, Tp57577_TGAC_v2_gene27833, Tp57577_TGAC_v2_gene38820, Tp57577_TGAC_v2_gene38337, Tp57577_TGAC_v2_gene2519, Tp57577_TGAC_v2_gene40427, Tp57577_TGAC_v2_gene9932, Tp57577_TGAC_v2_gene11156, Tp57577_TGAC_v2_gene10258, Tp57577_TGAC_v2_gene6422, Tp57577_TGAC_v2_gene34500, Tp57577_TGAC_v2_gene32974, Tp57577_TGAC_v2_gene10784, Tp57577_TGAC_v2_gene31102, Tp57577_TGAC_v2_gene6580, Tp57577_TGAC_v2_gene23861, Tp57577_TGAC_v2_gene20570,
Tp57577_TGAC_v2_gene38791, Tp57577_TGAC_v2_gene7285, Tp57577_TGAC_v2_gene29566, Tp57577_TGAC_v2_gene31204, Tp57577_TGAC_v2_gene11279, Tp57577_TGAC_v2_gene8155, Tp57577_TGAC_v2_gene25254, Tp57577_TGAC_v2_gene15469, Tp57577_TGAC_v2_gene14583, Tp57577_TGAC_v2_gene39829, Tp57577_TGAC_v2_gene7021, Tp57577_TGAC_v2_gene7964, Tp57577_TGAC_v2_gene7211, Tp57577_TGAC_v2_gene27859, Tp57577_TGAC_v2_gene6766, Tp57577_TGAC_v2_gene14841, Tp57577_TGAC_v2_gene12348, Tp57577_TGAC_v2_gene7992, Tp57577_TGAC_v2_gene21020, Tp57577_TGAC_v2_gene37366, Tp57577_TGAC_v2_gene17063, Tp57577_TGAC_v2_gene26410, Tp57577_TGAC_v2_gene32215, Tp57577_TGAC_v2_gene17667, Tp57577_TGAC_v2_gene17968,
Tp57577_TGAC_v2_gene25631, Tp57577_TGAC_v2_gene13392, Tp57577_TGAC_v2_gene7009, Tp57577_TGAC_v2_gene34490, Tp57577_TGAC_v2_gene38481, Tp57577_TGAC_v2_gene16800, Tp57577_TGAC_v2_gene36565, Tp57577_TGAC_v2_gene29046, Tp57577_TGAC_v2_gene34791, Tp57577_TGAC_v2_gene25058, Tp57577_TGAC_v2_gene2745, Tp57577_TGAC_v2_gene20631, Tp57577_TGAC_v2_gene18930, Tp57577_TGAC_v2_gene4678, Tp57577_TGAC_v2_gene32660, Tp57577_TGAC_v2_gene25497, Tp57577_TGAC_v2_gene3489, Tp57577_TGAC_v2_gene28953, Tp57577_TGAC_v2_gene37345, Tp57577_TGAC_v2_gene19447, Tp57577_TGAC_v2_gene1028, Tp57577_TGAC_v2_gene30364, Tp57577_TGAC_v2_gene40102, Tp57577_TGAC_v2_gene33735, Tp57577_TGAC_v2_gene18304,
Tp57577_TGAC_v2_gene326, Tp57577_TGAC_v2_gene25761, Tp57577_TGAC_v2_gene31920, Tp57577_TGAC_v2_gene37401, Tp57577_TGAC_v2_gene10373, Tp57577_TGAC_v2_gene33287, Tp57577_TGAC_v2_gene1151, Tp57577_TGAC_v2_gene17789, Tp57577_TGAC_v2_gene21985, Tp57577_TGAC_v2_gene5616, Tp57577_TGAC_v2_gene10898, Tp57577_TGAC_v2_gene33489, Tp57577_TGAC_v2_gene16141, Tp57577_TGAC_v2_gene31353, Tp57577_TGAC_v2_gene5974, Tp57577_TGAC_v2_gene11884, Tp57577_TGAC_v2_gene27965, Tp57577_TGAC_v2_gene26255, Tp57577_TGAC_v2_gene34581, Tp57577_TGAC_v2_gene2109, Tp57577_TGAC_v2_gene22248, Tp57577_TGAC_v2_gene7609, Tp57577_TGAC_v2_gene3461, Tp57577_TGAC_v2_gene39869, Tp57577_TGAC_v2_gene32088,
Tp57577_TGAC_v2_gene14095, Tp57577_TGAC_v2_gene13743, Tp57577_TGAC_v2_gene23358, Tp57577_TGAC_v2_gene31858, Tp57577_TGAC_v2_gene30708, Tp57577_TGAC_v2_gene27919, Tp57577_TGAC_v2_gene39165, Tp57577_TGAC_v2_gene18496, Tp57577_TGAC_v2_gene16895, Tp57577_TGAC_v2_gene750, Tp57577_TGAC_v2_gene4744, Tp57577_TGAC_v2_gene27230, Tp57577_TGAC_v2_gene16307, Tp57577_TGAC_v2_gene1245, Tp57577_TGAC_v2_gene21326, Tp57577_TGAC_v2_gene39150, Tp57577_TGAC_v2_gene8554, Tp57577_TGAC_v2_gene8766, Tp57577_TGAC_v2_gene1859, Tp57577_TGAC_v2_gene37759, Tp57577_TGAC_v2_gene18221, Tp57577_TGAC_v2_gene21084, Tp57577_TGAC_v2_gene7910, Tp57577_TGAC_v2_gene10112, Tp57577_TGAC_v2_gene19359,
Tp57577_TGAC_v2_gene39747, Tp57577_TGAC_v2_gene17805, Tp57577_TGAC_v2_gene15578, Tp57577_TGAC_v2_gene10660, Tp57577_TGAC_v2_gene16788, Tp57577_TGAC_v2_gene28126, Tp57577_TGAC_v2_gene40398, Tp57577_TGAC_v2_gene2159, Tp57577_TGAC_v2_gene36581, Tp57577_TGAC_v2_gene34817, Tp57577_TGAC_v2_gene40701, Tp57577_TGAC_v2_gene1748, Tp57577_TGAC_v2_gene31611, Tp57577_TGAC_v2_gene31455, Tp57577_TGAC_v2_gene28003, Tp57577_TGAC_v2_gene37582, Tp57577_TGAC_v2_gene10977, Tp57577_TGAC_v2_gene11596, Tp57577_TGAC_v2_gene32065, Tp57577_TGAC_v2_gene19131, Tp57577_TGAC_v2_gene16230, Tp57577_TGAC_v2_gene35169, Tp57577_TGAC_v2_gene12032, Tp57577_TGAC_v2_gene31181, Tp57577_TGAC_v2_gene11101,
Tp57577_TGAC_v2_gene6697, Tp57577_TGAC_v2_gene3195, Tp57577_TGAC_v2_gene8415, Tp57577_TGAC_v2_gene28819, Tp57577_TGAC_v2_gene6440, Tp57577_TGAC_v2_gene14001, Tp57577_TGAC_v2_gene7537, Tp57577_TGAC_v2_gene12126, Tp57577_TGAC_v2_gene12197, Tp57577_TGAC_v2_gene38862, Tp57577_TGAC_v2_gene25043, Tp57577_TGAC_v2_gene17911, Tp57577_TGAC_v2_gene40387, Tp57577_TGAC_v2_gene21503, Tp57577_TGAC_v2_gene30742, Tp57577_TGAC_v2_gene28857, Tp57577_TGAC_v2_gene13642, Tp57577_TGAC_v2_gene20506, Tp57577_TGAC_v2_gene10811, Tp57577_TGAC_v2_gene32378, Tp57577_TGAC_v2_gene20888, Tp57577_TGAC_v2_gene7129, Tp57577_TGAC_v2_gene39353, Tp57577_TGAC_v2_gene7397, Tp57577_TGAC_v2_gene37938,
Tp57577_TGAC_v2_gene33954, Tp57577_TGAC_v2_gene17490, Tp57577_TGAC_v2_gene38380, Tp57577_TGAC_v2_gene34432, Tp57577_TGAC_v2_gene22023, Tp57577_TGAC_v2_gene40229, Tp57577_TGAC_v2_gene26622, Tp57577_TGAC_v2_gene6710, Tp57577_TGAC_v2_gene30391, Tp57577_TGAC_v2_gene511, Tp57577_TGAC_v2_gene7278, Tp57577_TGAC_v2_gene27386, Tp57577_TGAC_v2_gene4546, Tp57577_TGAC_v2_gene33315, Tp57577_TGAC_v2_gene34900, Tp57577_TGAC_v2_gene8837, Tp57577_TGAC_v2_gene17480, Tp57577_TGAC_v2_gene27110, Tp57577_TGAC_v2_gene20469, Tp57577_TGAC_v2_gene19928, Tp57577_TGAC_v2_gene21388, Tp57577_TGAC_v2_gene24568, Tp57577_TGAC_v2_gene881, Tp57577_TGAC_v2_gene22636, Tp57577_TGAC_v2_gene12884,
Tp57577_TGAC_v2_gene1515, Tp57577_TGAC_v2_gene123, Tp57577_TGAC_v2_gene27614, Tp57577_TGAC_v2_gene38232, Tp57577_TGAC_v2_gene10440, Tp57577_TGAC_v2_gene27890, Tp57577_TGAC_v2_gene3511, Tp57577_TGAC_v2_gene8545, Tp57577_TGAC_v2_gene29265, Tp57577_TGAC_v2_gene8194, Tp57577_TGAC_v2_gene28919, Tp57577_TGAC_v2_gene3264, Tp57577_TGAC_v2_gene15146, Tp57577_TGAC_v2_gene32750, Tp57577_TGAC_v2_gene17041, Tp57577_TGAC_v2_gene32093, Tp57577_TGAC_v2_gene7825, Tp57577_TGAC_v2_gene17330, Tp57577_TGAC_v2_gene28350, Tp57577_TGAC_v2_gene36740, Tp57577_TGAC_v2_gene28023, Tp57577_TGAC_v2_gene5589, Tp57577_TGAC_v2_gene15210, Tp57577_TGAC_v2_gene33256, Tp57577_TGAC_v2_gene12025,
Tp57577_TGAC_v2_gene6019, Tp57577_TGAC_v2_gene34889, Tp57577_TGAC_v2_gene33072, Tp57577_TGAC_v2_gene4808, Tp57577_TGAC_v2_gene37710, Tp57577_TGAC_v2_gene7999, Tp57577_TGAC_v2_gene9967, Tp57577_TGAC_v2_gene16011, Tp57577_TGAC_v2_gene2884, Tp57577_TGAC_v2_gene548, Tp57577_TGAC_v2_gene31231, Tp57577_TGAC_v2_gene8902, Tp57577_TGAC_v2_gene40666, Tp57577_TGAC_v2_gene3647, Tp57577_TGAC_v2_gene36013, Tp57577_TGAC_v2_gene5747, Tp57577_TGAC_v2_gene28909, Tp57577_TGAC_v2_gene6914, Tp57577_TGAC_v2_gene24419, Tp57577_TGAC_v2_gene12436, Tp57577_TGAC_v2_gene28615, Tp57577_TGAC_v2_gene1628, Tp57577_TGAC_v2_gene39077, Tp57577_TGAC_v2_gene33211, Tp57577_TGAC_v2_gene641,
Tp57577_TGAC_v2_gene7577, Tp57577_TGAC_v2_gene22949, Tp57577_TGAC_v2_gene4971, Tp57577_TGAC_v2_gene36642, Tp57577_TGAC_v2_gene12610, Tp57577_TGAC_v2_gene17860, Tp57577_TGAC_v2_gene39227, Tp57577_TGAC_v2_gene5794, Tp57577_TGAC_v2_gene4618, Tp57577_TGAC_v2_gene15311, Tp57577_TGAC_v2_gene19701, Tp57577_TGAC_v2_gene32576, Tp57577_TGAC_v2_gene14106, Tp57577_TGAC_v2_gene38600, Tp57577_TGAC_v2_gene17842, Tp57577_TGAC_v2_gene2316, Tp57577_TGAC_v2_gene34288, Tp57577_TGAC_v2_gene30573, Tp57577_TGAC_v2_gene3582, Tp57577_TGAC_v2_gene36908, Tp57577_TGAC_v2_gene23057, Tp57577_TGAC_v2_gene6502, Tp57577_TGAC_v2_gene11474, Tp57577_TGAC_v2_gene29427, Tp57577_TGAC_v2_gene33524,
Tp57577_TGAC_v2_gene39166, Tp57577_TGAC_v2_gene40643, Tp57577_TGAC_v2_gene4649, Tp57577_TGAC_v2_gene21157, Tp57577_TGAC_v2_gene5498, Tp57577_TGAC_v2_gene507, Tp57577_TGAC_v2_gene20848, Tp57577_TGAC_v2_gene27749, Tp57577_TGAC_v2_gene26422, Tp57577_TGAC_v2_gene16236, Tp57577_TGAC_v2_gene24866, Tp57577_TGAC_v2_gene10101, Tp57577_TGAC_v2_gene14567, Tp57577_TGAC_v2_gene33019, Tp57577_TGAC_v2_gene24192, Tp57577_TGAC_v2_gene20219, Tp57577_TGAC_v2_gene382, Tp57577_TGAC_v2_gene36110, Tp57577_TGAC_v2_gene16060, Tp57577_TGAC_v2_gene27083, Tp57577_TGAC_v2_gene7202, Tp57577_TGAC_v2_gene39119, Tp57577_TGAC_v2_gene28176, Tp57577_TGAC_v2_gene12822, Tp57577_TGAC_v2_gene33099,
Tp57577_TGAC_v2_gene12568, Tp57577_TGAC_v2_gene28197, Tp57577_TGAC_v2_gene3329, Tp57577_TGAC_v2_gene25997, Tp57577_TGAC_v2_gene33623, Tp57577_TGAC_v2_gene31861, Tp57577_TGAC_v2_gene11959, Tp57577_TGAC_v2_gene37569, Tp57577_TGAC_v2_gene37170, Tp57577_TGAC_v2_gene1108, Tp57577_TGAC_v2_gene20556, Tp57577_TGAC_v2_gene33117, Tp57577_TGAC_v2_gene34922, Tp57577_TGAC_v2_gene10354, Tp57577_TGAC_v2_gene37598, Tp57577_TGAC_v2_gene30018, Tp57577_TGAC_v2_gene40681, Tp57577_TGAC_v2_gene39674, Tp57577_TGAC_v2_gene16056, Tp57577_TGAC_v2_gene4208, Tp57577_TGAC_v2_gene12260, Tp57577_TGAC_v2_gene36704, Tp57577_TGAC_v2_gene28138, Tp57577_TGAC_v2_gene34575, Tp57577_TGAC_v2_gene3168,
Tp57577_TGAC_v2_gene20728, Tp57577_TGAC_v2_gene21485, Tp57577_TGAC_v2_gene24335, Tp57577_TGAC_v2_gene37511, Tp57577_TGAC_v2_gene11050, Tp57577_TGAC_v2_gene39877, Tp57577_TGAC_v2_gene27789, Tp57577_TGAC_v2_gene6473, Tp57577_TGAC_v2_gene11932, Tp57577_TGAC_v2_gene6121, Tp57577_TGAC_v2_gene36213, Tp57577_TGAC_v2_gene8670, Tp57577_TGAC_v2_gene22048, Tp57577_TGAC_v2_gene19212, Tp57577_TGAC_v2_gene37083, Tp57577_TGAC_v2_gene34493, Tp57577_TGAC_v2_gene37292, Tp57577_TGAC_v2_gene35392, Tp57577_TGAC_v2_gene20170, Tp57577_TGAC_v2_gene25603, Tp57577_TGAC_v2_gene16659, Tp57577_TGAC_v2_gene6200, Tp57577_TGAC_v2_gene19403, Tp57577_TGAC_v2_gene27712, Tp57577_TGAC_v2_gene14980,
Tp57577_TGAC_v2_gene32866, Tp57577_TGAC_v2_gene8332, Tp57577_TGAC_v2_gene369, Tp57577_TGAC_v2_gene8787, Tp57577_TGAC_v2_gene1115, Tp57577_TGAC_v2_gene36501, Tp57577_TGAC_v2_gene4119, Tp57577_TGAC_v2_gene37084, Tp57577_TGAC_v2_gene34809, Tp57577_TGAC_v2_gene9417, Tp57577_TGAC_v2_gene26040, Tp57577_TGAC_v2_gene4665, Tp57577_TGAC_v2_gene25854, Tp57577_TGAC_v2_gene18231, Tp57577_TGAC_v2_gene13485, Tp57577_TGAC_v2_gene17447, Tp57577_TGAC_v2_gene6426, Tp57577_TGAC_v2_gene2894, Tp57577_TGAC_v2_gene11172, Tp57577_TGAC_v2_gene18996, Tp57577_TGAC_v2_gene7762, Tp57577_TGAC_v2_gene9595, Tp57577_TGAC_v2_gene3281, Tp57577_TGAC_v2_gene8570, Tp57577_TGAC_v2_gene28391,
Tp57577_TGAC_v2_gene32871, Tp57577_TGAC_v2_gene29593, Tp57577_TGAC_v2_gene6481, Tp57577_TGAC_v2_gene16353, Tp57577_TGAC_v2_gene4956, Tp57577_TGAC_v2_gene9545, Tp57577_TGAC_v2_gene16602, Tp57577_TGAC_v2_gene2281, Tp57577_TGAC_v2_gene19722, Tp57577_TGAC_v2_gene13566, Tp57577_TGAC_v2_gene35310, Tp57577_TGAC_v2_gene38829, Tp57577_TGAC_v2_gene30766, Tp57577_TGAC_v2_gene40453, Tp57577_TGAC_v2_gene32324, Tp57577_TGAC_v2_gene37589, Tp57577_TGAC_v2_gene5788, Tp57577_TGAC_v2_gene40101, Tp57577_TGAC_v2_gene9026, Tp57577_TGAC_v2_gene14795, Tp57577_TGAC_v2_gene10538, Tp57577_TGAC_v2_gene14381, Tp57577_TGAC_v2_gene25330, Tp57577_TGAC_v2_gene36477, Tp57577_TGAC_v2_gene26976,
Tp57577_TGAC_v2_gene14124, Tp57577_TGAC_v2_gene14759, Tp57577_TGAC_v2_gene27511, Tp57577_TGAC_v2_gene36399, Tp57577_TGAC_v2_gene9431, Tp57577_TGAC_v2_gene28008, Tp57577_TGAC_v2_gene2428, Tp57577_TGAC_v2_gene22524, Tp57577_TGAC_v2_gene36621, Tp57577_TGAC_v2_gene11960, Tp57577_TGAC_v2_gene40855, Tp57577_TGAC_v2_gene11461, Tp57577_TGAC_v2_gene14073, Tp57577_TGAC_v2_gene19198, Tp57577_TGAC_v2_gene2857, Tp57577_TGAC_v2_gene27145, Tp57577_TGAC_v2_gene4707, Tp57577_TGAC_v2_gene11974, Tp57577_TGAC_v2_gene13387, Tp57577_TGAC_v2_gene38114, Tp57577_TGAC_v2_gene35998
